Neurotransmitter release cycle

Organism: Schizosaccharomyces pombe
Source: Reactome R-SPO-112310; GO: neurotransmitter secretion (GO:0007269)

Inferred computationally, by protein orthology, from the curated human pathway; names of forms and residue numbers follow that pathway's proteins.

Parent pathway: Transmission across Chemical Synapses
Sub-pathways:
- Dopamine Neurotransmitter Release Cycle
- Norepinephrine Neurotransmitter Release Cycle
- GABA synthesis, release, reuptake and degradation
- Serotonin Neurotransmitter Release Cycle

References, PMID: 17880890, 16819626, 16865347, 15217342

Members (sub-pathways included) (3): SPCC18.02, ssd1, uga1